EMBL GEMs Nitrospirillum amazonense CBAmc CBAmC: Nucleotide Salvage Pathway
Organism: Nitrospirillum amazonense CBAmc CBAmC
97 reactions and 76 genes.
The model file names no subsystems; reactions are grouped by the subsystem or pathway that their identifiers have in BiGG, VMH, KEGG or MetaCyc, so a group may be only a fragment of its pathway.

- 2',3'-Cyclic UMP + H2O => 3'-UMP + H+ in the periplasm. 2',3'-cyclic-nucleotide phosphodiesterase (UMP) (periplasm) (EC 3.1.4.16), encoded by WP_088872703.1.
- 3'-UMP + H2O => Phosphate + Uridine in the periplasm. 3'-nucleotidase (UMP) (periplasm) (EC 3.1.3.6), encoded by WP_088872703.1.
- 2',3'-Cyclic CMP + H2O => 3'-cmp + H+ in the periplasm. 2',3'-cyclic-nucleotide phosphodiesterase (CMP) (periplasm) (EC 3.1.4.16), encoded by WP_088872703.1.
- 3'-cmp + H2O => Cytidine + Phosphate in the periplasm. 3'-nucleotidase (CMP) (periplasm) (EC 3.1.3.6), encoded by WP_088872703.1.
- 2',3'-Cyclic AMP + H2O => 3'-AMP + H+ in the periplasm. 2',3'-cyclic-nucleotide phosphodiesterase (AMP) (periplasm) (EC 3.1.4.16), encoded by WP_088872703.1.
- 3'-AMP + H2O => Adenosine + Phosphate in the periplasm. 3'-nucleotidase (AMP) (periplasm) (EC 3.1.3.6), encoded by WP_088872703.1.
- 2',3'-Cyclic GMP + H2O => 3'-GMP + H+ in the periplasm. 2',3'-cyclic-nucleotide phosphodiesterase (GMP) (periplasm) (EC 3.1.4.16), encoded by WP_088872703.1.
- 3'-GMP + H2O => Guanosine + Phosphate in the periplasm. 3'-nucleotidase (GMP) (periplasm) (EC 3.1.3.6), encoded by WP_088872703.1.
- AMP + ATP <=> 2 ADP in the cytosol. Adenylate kinase (EC 2.7.4.3), encoded by WP_004273658.1.
- AMP + GTP <=> ADP + GDP in the cytosol. Adentylate kinase (GTP) (EC 2.7.4.4), encoded by WP_004273658.1.
- ATP => CAMP + Diphosphate in the cytosol. Adenylate cyclase (EC 4.6.1.1), encoded by WP_040843166.1 or WP_088870750.1.
- CAMP + H2O => AMP + H+ in the cytosol. 3',5'-cyclic-nucleotide phosphodiesterase (EC 3.1.4.53), encoded by WP_088872524.1 or WP_088873117.1.
- ADPribose + H2O => AMP + 2 H+ + Alpha-D-Ribose 5-phosphate in the cytosol. ADPribose diphosphatase (EC 3.6.1.13), encoded by WP_088870603.1 or WP_088873451.1.
- AMP + H2O => Adenine + Alpha-D-Ribose 5-phosphate in the cytosol. AMP nucleosidase (EC 3.2.2.4), encoded by WP_088872006.1.
- Adenine + H+ + H2O => Hypoxanthine + Ammonium in the cytosol. Adenine deaminase (EC 3.5.4.2), encoded by WP_088870719.1.
- H2O + Hypoxanthine + NAD+ => H+ + NADH + Xanthine in the cytosol. Hypoxanthine dehydrogenase (EC 1.17.1.4), encoded by WP_040849484.1 or WP_088873413.1 or WP_088873414.1 or WP_088875214.1 or (WP_088874206.1 and WP_088874207.1).
- H2O + NAD+ + Xanthine => H+ + NADH + Urate in the cytosol. Xanthine dehydrogenase (EC 1.17.1.4), encoded by WP_040849484.1 or WP_088873413.1 or WP_088873414.1 or WP_088875214.1 or WP_088875330.1 or (WP_088874206.1 and WP_088874207.1).
- 5-Phospho-alpha-D-ribose 1-diphosphate + Xanthine => Diphosphate + Xanthosine 5'-phosphate in the cytosol. Xanthine phosphoribosyltransferase (EC 2.4.2.8), encoded by WP_040845989.1.
- H2O + Xanthosine 5'-phosphate => Phosphate + Xanthosine in the cytosol. 5'-nucleotidase (XMP) (EC 3.1.3.5), encoded by WP_088871715.1 or WP_088872703.1.
- H2O + Xanthosine => D-Ribose + Xanthine in the cytosol. Xanthosine hydrolase (EC 3.2.2.1), encoded by WP_088872641.1.
- Hypoxanthine + 5-Phospho-alpha-D-ribose 1-diphosphate => IMP + Diphosphate in the cytosol. Hypoxanthine phosphoribosyltransferase (Hypoxanthine) (EC 2.4.2.8), encoded by WP_040845989.1.
- H2O + IMP => Inosine + Phosphate in the cytosol. 5'-nucleotidase (IMP) (EC 3.1.3.5), encoded by WP_088871715.1.
- H2O + Inosine => Hypoxanthine + D-Ribose in the cytosol. Inosine hydrolase (EC 3.2.2.8), encoded by WP_088871254.1 or WP_088872641.1.
- Deoxyinosine + Phosphate <=> 2-Deoxy-D-ribose 1-phosphate + Hypoxanthine in the cytosol. Purine-nucleoside phosphorylase (Deoxyinosine) (EC 2.4.2.4), no gene assigned.
- Deoxyuridine + Phosphate <=> 2-Deoxy-D-ribose 1-phosphate + Uracil in the cytosol. Deoxyuridine phosphorylase (EC 2.4.2.4), encoded by WP_088870699.1.
- Phosphate + Thymidine <=> 2-Deoxy-D-ribose 1-phosphate + Thymine in the cytosol. Thymidine phosphorylase (EC 2.4.2.4), encoded by WP_088870699.1.
- Phosphate + Uridine <=> Alpha-D-Ribose 1-phosphate + Uracil in the cytosol. Pyrimidine-nucleoside phosphorylase (uracil) (EC 2.4.2.3), encoded by WP_088871764.1.
- Adenosine + Phosphate <=> Adenine + Alpha-D-Ribose 1-phosphate in the cytosol. Purine-nucleoside phosphorylase (Adenosine) (EC 2.4.2.1), encoded by WP_088874249.1.
- Adenine + 5-Phospho-alpha-D-ribose 1-diphosphate => AMP + Diphosphate in the cytosol. Adenine phosphoribosyltransferase (EC 2.4.2.8), encoded by WP_040846319.1.
- H+ + NADH + O2 + Uracil => NAD+ + Ureidoacrylate peracid in the cytosol. Pyrimidine oxygenase, encoded by WP_040843189.1 and WP_088874383.1.
- H2O + Ureidoacrylate peracid => Carbamate + H+ + Peroxyaminoacrylate in the cytosol. Peroxyureidoacrylate hydrolase (EC 3.5.1.110), encoded by WP_088872156.1 or WP_088875350.1.
- Carbamate + 2 H+ => CO2 + Ammonium in the cytosol. Carbamate deaminase (EC 4.2.1.104), spontaneous (no gene).
- NADH + Peroxyaminoacrylate => 3-Aminoacrylate + H2O + NAD+ in the cytosol. Peroxyaminoacrylate reductase, encoded by WP_088874841.1 or WP_088875242.1.
- 3-Aminoacrylate + H+ + H2O => Malonate semialdehyde + Ammonium in the cytosol. 3-aminoacrylate hydrolase (EC 3.5.1.-), encoded by WP_088872984.1.
- 5-Phospho-alpha-D-ribose 1-diphosphate + Uracil => Diphosphate + UMP in the cytosol. Uracil phosphoribosyltransferase (EC 2.4.2.9), encoded by WP_040848149.1.
- H2O + UMP => Phosphate + Uridine in the cytosol. 5'-nucleotidase (UMP) (EC 3.1.3.5), encoded by WP_088870686.1 or WP_088871715.1 or WP_088872703.1.
- ATP + UMP <=> ADP + UDP in the cytosol. UMP kinase (EC 2.7.4.4), encoded by WP_081486393.1 or WP_088872244.1.
- ATP + H+ + H2O => ITP + Ammonium in the cytosol. ATP amine hydrolysis (spontaneous) (EC 3.5.4.18), spontaneous (no gene).
- AMP + ITP <=> ADP + IDP in the cytosol. Adentylate kinase (ITP), encoded by WP_004273658.1.
- H2O + ITP => H+ + IMP + Diphosphate in the cytosol. Nucleoside triphosphate pyrophosphorylase (itp) (EC 3.6.1.8), encoded by WP_088872333.1.
- Cytosine + H+ + H2O => Ammonium + Uracil in the cytosol. Cytosine deaminase (EC 3.5.4.1), encoded by WP_088872052.1.
- ATP + CMP <=> ADP + CDP in the cytosol. Cytidylate kinase (CMP) (EC 2.7.4.25), encoded by WP_088872244.1.
- ATP + CDP <=> ADP + CTP in the cytosol. Nucleoside-diphosphate kinase (ATP:CDP) (EC 2.7.4.6), encoded by WP_004273658.1 or WP_040844830.1.
- CTP + H2O => CMP + H+ + Diphosphate in the cytosol. Nucleoside triphosphate pyrophosphorylase (ctp) (EC 3.6.1.8), encoded by WP_040850455.1 or WP_088871543.1.
- CDP + Reduced thioredoxin => DCDP + H2O + Oxidized thioredoxin in the cytosol. Ribonucleoside-diphosphate reductase (CDP) (EC 1.17.4.1), encoded by WP_088870617.1 or WP_088870755.1 or WP_088872363.1 or WP_088872718.1.
- ATP + DCMP <=> ADP + DCDP in the cytosol. Cytidylate kinase (dCMP) (EC 2.7.4.25), encoded by WP_088872244.1.
- ATP + DCDP <=> ADP + DCTP in the cytosol. Nucleoside-diphosphate kinase (ATP:dCDP) (EC 2.7.4.6), encoded by WP_004273658.1 or WP_040844830.1.
- DCTP + H+ + H2O => DUTP + Ammonium in the cytosol. DCTP deaminase (EC 3.5.4.13), encoded by WP_088873773.1.
- DUTP + H2O => DUMP + H+ + Diphosphate in the cytosol. DUTP diphosphatase (EC 3.6.1.23), encoded by WP_088872301.1.
- DUMP + H2O => Deoxyuridine + Phosphate in the cytosol. 5'-nucleotidase (dUMP) (EC 3.1.3.89), encoded by WP_088871715.1 or WP_088872703.1.
- DUMP + 5,10-Methylenetetrahydrofolate => 7,8-Dihydrofolate + DTMP in the cytosol. Thymidylate synthase (EC 2.1.1.45), encoded by WP_088870511.1 or WP_088871839.1 or WP_088871920.1.
- ATP + DTMP <=> ADP + DTDP in the cytosol. DTMP kinase (EC 2.7.4.9), encoded by WP_088873328.1.
- ATP + DTDP <=> ADP + DTTP in the cytosol. Nucleoside-diphosphate kinase (ATP:dTDP) (EC 2.7.4.6), encoded by WP_004273658.1 or WP_040844830.1.
- DTTP + H2O => DTMP + H+ + Diphosphate in the cytosol. Nucleoside triphosphate pyrophosphorylase (dttp) (EC 3.6.1.19), encoded by WP_088871543.1.
- DTMP + H2O => Phosphate + Thymidine in the cytosol. 5'-nucleotidase (dTMP) (EC 3.1.3.89), encoded by WP_088871715.1 or WP_088872703.1.
- ATP + Thymidine => ADP + DTMP + H+ in the cytosol. Thymidine kinase (ATP:thymidine) (EC 2.7.1.21), no gene assigned.
- ATP + DUDP <=> ADP + DUTP in the cytosol. Nucleoside-diphosphate kinase (ATP:dUDP) (EC 2.7.4.6), encoded by WP_004273658.1 or WP_040844830.1.
- DCTP + H2O => DCMP + H+ + Diphosphate in the cytosol. Nucleoside triphosphate pyrophosphorylase (dctp) (EC 3.6.1.65), encoded by WP_040850455.1 or WP_088871543.1.
- DCMP + H2O => Deoxycytidine + Phosphate in the cytosol. 5'-nucleotidase (dCMP) (EC 3.1.3.89), encoded by WP_088871715.1 or WP_088872703.1.
- Deoxycytidine + H+ + H2O => Deoxyuridine + Ammonium in the cytosol. Deoxycytidine deaminase (EC 3.5.4.5), encoded by WP_088870701.1.
- 2 GTP => 2 Diphosphate + Cyclic diguanosine monophosphate in the cytosol. Diguanylate cyclase, encoded by WP_004271494.1 or WP_004271838.1 or WP_040845324.1 or WP_088870533.1 or WP_088871316.1 or WP_088871879.1 or WP_088873204.1 or WP_088873215.1 or WP_088873418.1 or WP_088873778.1 or WP_088873929.1 or WP_088874233.1 or WP_088875081.1 or WP_088875481.1.
- GTP + H+ + H2O => Ammonium + XTP in the cytosol. GTP amine hydrolysis (spontaneous), spontaneous (no gene).
- H2O + XTP => H+ + Diphosphate + Xanthosine 5'-phosphate in the cytosol. Nucleoside triphosphate pyrophosphorylase (xtp) (EC 3.6.1.66), encoded by WP_088872333.1.
- Guanine + H+ + H2O => Ammonium + Xanthine in the cytosol. Guanine deaminase (EC 3.5.4.3), encoded by WP_088874212.1.
- Guanine + 5-Phospho-alpha-D-ribose 1-diphosphate => GMP + Diphosphate in the cytosol. Guanine phosphoribosyltransferase (EC 2.4.2.8), encoded by WP_040845989.1 or WP_040846319.1.
- ATP + GMP <=> ADP + GDP in the cytosol. Guanylate kinase (GMP:ATP) (EC 2.7.4.8), encoded by WP_088871376.1 or WP_088873152.1.
- GMP + H2O => Guanosine + Phosphate in the cytosol. 5'-nucleotidase (GMP) (EC 3.1.3.5), encoded by WP_088871715.1 or WP_088872703.1.
- H2O + 5-Phosphoguanylyl(3->5)guanosine => 2 GMP + H+ in the cytosol. Linear diguanylate phosphodiesterase, no gene assigned.
- ATP + GDP <=> ADP + GTP in the cytosol. Nucleoside-diphosphate kinase (ATP:GDP) (EC 2.7.4.6), encoded by WP_004273658.1 or WP_040844830.1.
- ATP + UDP <=> ADP + UTP in the cytosol. Nucleoside-diphosphate kinase (ATP:UDP) (EC 2.7.4.6), encoded by WP_004273658.1 or WP_040844830.1.
- H2O + UTP => H+ + Diphosphate + UMP in the cytosol. Nucleoside triphosphate pyrophosphorylase (utp) (EC 3.6.1.8), encoded by WP_088871543.1.
- UTP + Flavodoxin (reduced) - obsolete => DUTP + H2O + Flavodoxin (oxidized) - obsolete in the cytosol. Ribonucleoside-triphosphate reductase (UTP) (flavodoxin), no gene assigned.
- ATP + H+ + Nicotinate D-ribonucleotide <=> Deamino-NAD+ + Diphosphate in the cytosol. Nicotinate-nucleotide adenylyltransferase (EC 2.7.7.18), encoded by WP_040845919.1.
- CMP + H2O => Cytidine + Phosphate in the cytosol. 5'-nucleotidase (CMP) (EC 3.1.3.91), encoded by WP_088870686.1 or WP_088871715.1 or WP_088872703.1.
- Cytidine + H+ + H2O => Ammonium + Uridine in the cytosol. Cytidine deaminase (EC 3.5.4.5), encoded by WP_088870701.1.
- AMP + H2O => Adenosine + Phosphate in the cytosol. 5'-nucleotidase (AMP) (EC 3.1.3.5), encoded by WP_088871715.1 or WP_088872703.1.
- Adenosine + H+ + H2O => Inosine + Ammonium in the cytosol. Adenosine deaminase (EC 3.5.4.4), encoded by WP_088871157.1 or WP_088871256.1 or WP_088874193.1.
- Adenosine + ATP => ADP + AMP + H+ in the cytosol. Adenosine kinase (EC 2.7.1.74), encoded by WP_004273658.1 or WP_088870465.1.
- GTP + H2O => GMP + H+ + Diphosphate in the cytosol. Nucleoside triphosphate pyrophosphorylase (gtp) (EC 3.6.1.8), encoded by WP_088871543.1.
- ATP + H2O => AMP + H+ + Diphosphate in the cytosol. Nucleoside triphosphate pyrophosphorylase (atp) (EC 3.6.1.8), encoded by WP_088871543.1.
- GTP + H2O => Guanosine + Inorganic triphosphate in the cytosol. Nucleoside triphosphate tripolyhydrolase, encoded by WP_088875541.1.
- ADP + Reduced thioredoxin => DADP + H2O + Oxidized thioredoxin in the cytosol. Ribonucleoside-diphosphate reductase (ADP) (EC 1.17.4.1), encoded by WP_088870617.1 or WP_088870755.1 or WP_088872363.1 or WP_088872718.1.
- ATP + DAMP <=> ADP + DADP in the cytosol. Deoxyadenylate kinase (EC 2.7.4.3), encoded by WP_004273658.1.
- ATP + DADP <=> ADP + DATP in the cytosol. Nucleoside-diphosphate kinase (ATP:dADP) (EC 2.7.4.6), encoded by WP_004273658.1 or WP_040844830.1.
- DATP + H+ + H2O => DITP + Ammonium in the cytosol. DATP amine hydrolysis (spontaneous), spontaneous (no gene).
- DITP + H2O => DIMP + H+ + Diphosphate in the cytosol. Nucleoside triphosphate pyrophosphorylase (ditp) (EC 3.6.1.66), encoded by WP_088872333.1.
- DIMP + H2O => Deoxyinosine + Phosphate in the cytosol. 5'-nucleotidase (dIMP), encoded by WP_088871715.1.
- DATP + H2O => DAMP + H+ + Diphosphate in the cytosol. Nucleoside triphosphate pyrophosphorylase (datp) (EC 3.6.1.19), encoded by WP_088871543.1.
- DAMP + H2O => Deoxyadenosine + Phosphate in the cytosol. 5'-nucleotidase (dAMP) (EC 3.1.3.89), encoded by WP_088871715.1 or WP_088872703.1.
- Deoxyadenosine + H+ + H2O => Deoxyinosine + Ammonium in the cytosol. Deoxyadenosine deaminase (EC 3.5.4.4), encoded by WP_088871157.1 or WP_088871256.1 or WP_088874193.1.
- GDP + Reduced thioredoxin => DGDP + H2O + Oxidized thioredoxin in the cytosol. Ribonucleoside-diphosphate reductase (GDP) (EC 1.17.4.1), encoded by WP_088870617.1 or WP_088870755.1 or WP_088872363.1 or WP_088872718.1.
- ATP + DGMP <=> ADP + DGDP in the cytosol. Deoxyguanylate kinase (dGMP:ATP) (EC 2.7.4.8), encoded by WP_088871376.1 or WP_088873152.1.
- ATP + DGDP <=> ADP + DGTP in the cytosol. Nucleoside-diphosphate kinase (ATP:dGDP) (EC 2.7.4.6), encoded by WP_004273658.1 or WP_040844830.1.
- DGTP + H2O => DGMP + H+ + Diphosphate in the cytosol. Nucleoside triphosphate pyrophosphorylase (dgtp) (EC 3.6.1.19), encoded by WP_088871543.1.
- DGMP + H2O => Deoxyguanosine + Phosphate in the cytosol. 5'-nucleotidase (dGMP) (EC 3.1.3.89), encoded by WP_088871715.1 or WP_088872703.1.
- DGTP + H2O => Deoxyguanosine + Inorganic triphosphate in the cytosol. Nucleoside triphosphate tripolyhydrolase (EC 3.1.5.1), encoded by WP_088873370.1 or WP_088875541.1.
- Reduced thioredoxin + UDP => DUDP + H2O + Oxidized thioredoxin in the cytosol. Ribonucleoside-diphosphate reductase (UDP) (EC 1.17.4.1), encoded by WP_088870617.1 or WP_088870755.1 or WP_088872363.1 or WP_088872718.1.

Genes: WP_088872703.1, WP_088872984.1, WP_088871157.1, WP_088871256.1, WP_088874193.1, WP_088870719.1, WP_004273658.1, WP_040843166.1, WP_088870750.1, WP_088870465.1, WP_088870603.1, WP_088873451.1, WP_040846319.1, WP_088872006.1, WP_088872052.1, WP_088870701.1, WP_088872244.1, WP_088873773.1, WP_088871376.1, WP_088873152.1, WP_004271494.1, WP_004271838.1, WP_040845324.1, WP_088870533.1, WP_088871316.1, WP_088871879.1, WP_088873204.1, WP_088873215.1, WP_088873418.1, WP_088873778.1, WP_088873929.1, WP_088874233.1, WP_088875081.1, WP_088875481.1, WP_088873328.1, WP_088870699.1, WP_088872301.1, WP_088874212.1, WP_040845989.1, WP_040849484.1, WP_088873413.1, WP_088873414.1, WP_088875214.1, WP_088874206.1, WP_088874207.1, WP_088871254.1, WP_088872641.1, WP_040844830.1, WP_040845919.1, WP_088871715.1, WP_088870686.1, WP_088871543.1, WP_088872333.1, WP_040850455.1, WP_088873370.1, WP_088875541.1, WP_088872524.1, WP_088873117.1, WP_088874841.1, WP_088875242.1, WP_088874249.1, WP_088871764.1, WP_040843189.1, WP_088874383.1, WP_088870617.1, WP_088870755.1, WP_088872363.1, WP_088872718.1, WP_088870511.1, WP_088871839.1, WP_088871920.1, WP_081486393.1, WP_040848149.1, WP_088872156.1, WP_088875350.1, WP_088875330.1